FAD biosynthesis in Vreelandella salicampi

Class: Cofactor biosynthesis. Proteins placed by automatic annotation (unreviewed entries).

Sub-pathway: FAD from FMN
Step 1 of 1: FAD synthase (EC 2.7.7.2); riboflavin kinase (EC 2.7.1.26). Genes: ribF (HZS81_06855, A0A7Z0LK63)
  FMN + ATP + H(+) = FAD + diphosphate [RHEA:17237]
  riboflavin + ATP = FMN + ADP + H(+) [RHEA:14357]
